Cyanoamino acid metabolism - Dolichospermum sp. UHCC 0315A
KEGG pathway dou00460
Organism: Dolichospermum sp. UHCC 0315A (Prokaryotes > Bacteria > Cyanobacteriota > Dolichospermum)
The steps and any description are KEGG's general ones. This genome's genes are matched to them by orthology.
Class: Metabolism > Metabolism of other amino acids

Reactions:
* L-Asparagine => L-Aspartate. L-Asparagine + H2O <=> L-Aspartate + Ammonia (R00485, EC 3.5.1.1). Catalysed by L-asparaginase: BMF77_03551; L-asparaginase / beta-aspartyl-peptidase: BMF77_04668.
* 3-Cyano-L-alanine => gamma-Glutamyl-beta-cyanoalanine. 3-Cyano-L-alanine + L-Glutamate <=> gamma-Glutamyl-beta-cyanoalanine + H2O (R03970, EC 2.3.2.2). Catalysed by gamma-glutamyltranspeptidase / glutathione hydrolase: ggt (BMF77_01839).
* 3-Aminopropiononitrile => gamma-Glutamyl-beta-aminopropiononitrile. 3-Aminopropiononitrile + L-Glutamate <=> gamma-Glutamyl-beta-aminopropiononitrile + H2O (R03971, EC 2.3.2.2). Catalysed by gamma-glutamyltranspeptidase / glutathione hydrolase: ggt.
* Glycine <=> L-Serine. 5,10-Methylenetetrahydrofolate + Glycine + H2O <=> Tetrahydrofolate + L-Serine (R00945, EC 2.1.2.1). Catalysed by glycine hydroxymethyltransferase: glyA (BMF77_01262).
